EMBL GEMs Vulcanibacillus modesticaldus BR: Murein Biosynthesis
Organism: Vulcanibacillus modesticaldus BR
3 reactions and 3 genes.
The model file names no subsystems; reactions are grouped by the subsystem or pathway that their identifiers have in BiGG, VMH, KEGG or MetaCyc, so a group may be only a fragment of its pathway.

1. Murein polymerizing transglycosylase
   2 Undecaprenyl-diphospho-N-acetylmuramoyl-(N-acetylglucosamine)-L-ala-D-glu-meso-2,6-diaminopimeloyl-D-ala-D-ala [cytosol] → 2 H+ [cytosol] + 2 Undecaprenyl diphosphate [cytosol] + Two linked disacharide pentapeptide murein units (uncrosslinked, middle of chain) [periplasm]
   Genes: WP_069656376.1 or WP_069656609.1

2. Murein crosslinking transpeptidase 1B:(A2pm->A2pm) (periplasm)
   Two linked disacharide pentapeptide murein units (uncrosslinked, middle of chain) → D-Alanyl-D-alanine + Two disacharide linked murein units, pentapeptide corsslinked tripeptide (A2pm->A2pm) (middle of chain)  (periplasm)
   Genes: WP_069657343.1

3. Murein L,D-carboxypeptidase (murein5px3p) (periplasm), EC 3.4.17.13
   H2O + Two disacharide linked murein units, pentapeptide corsslinked tripeptide (A2pm->A2pm) (middle of chain) → D-Alanyl-D-alanine + Two disacharide linked murein units, tripeptide crosslinked tripeptide (A2pm->A2pm) (middle of chain)  (periplasm)